EMBL GEMs Bifidobacterium magnum LMG 11591, a genome-scale metabolic model of Bifidobacterium magnum LMG 11591: subsystems with one or two reactions
The model file names no subsystems; reactions are grouped by the subsystem or pathway that their identifiers have in BiGG, VMH, KEGG or MetaCyc, so a group may be only a fragment of its pathway.

- (R)-3-Hydroxydodecanoyl-[acyl-carrier protein] + CoA <=> Acyl carrier protein + (R)-3-Hydroxydodecanoyl-CoA in the cytosol. 3 Hydroxyacyl ACPCoA Transacylase, no gene assigned.
- 3-Oxododecanoyl-CoA + H+ + NADPH <=> NADP+ + (R)-3-Hydroxydodecanoyl-CoA in the cytosol. R  Hydroxyacyl CoANADP oxidoreductase, no gene assigned.
Subsystem: PHAs Metabolism

- 3-Oxoadipate [extracellular space] <=> 3-Oxoadipate [periplasm]. 3OXOADPt LPAREN ex RPAREN, no gene assigned.
- 4-Hydroxyphenylacetate [extracellular space] <=> 4-Hydroxyphenylacetate [periplasm]. 4-hydroxyphenylacetate transport via diffusion (extracellular to periplasm), encoded by WP_022859877.1.
Subsystem: Transport, Outer Membrane

- N-Acetyl-D-glucosamine 6-phosphate <=> N-Acetyl-D-glucosamine 1-phosphate in the cytosol. Phosphoacetylglucosamine mutase (EC 5.4.2.3), encoded by WP_026502033.1.
Subsystem: Aminosugars metabolism

- (S)-2-Acetolactate + H+ => CO2 + R Acetoin in the cytosol. Acetolactate decarboxylase (EC 4.1.1.5), no gene assigned.
Subsystem: Carbohydrate Metabolism

- ATP + Deoxycytidine => ADP + DCMP + H+ in the cytosol. Deoxycytidine kinase (EC 2.7.1.145, 2.7.1.213, 2.7.1.74), encoded by WP_034250201.1.
- ATP + 2-(Formamido)-N1-(5-phospho-D-ribosyl)acetamidine => ADP + 5-amino-1-(5-phospho-D-ribosyl)imidazole + H+ + Phosphate in the cytosol. Phosphoribosylaminoimidazole synthetase (EC 6.3.3.1), encoded by WP_022859646.1.
Subsystem: Nucleotides and nucleic acids

- DAMP + DATP <=> 2 DADP in the cytosol. Adenylate kinase (d form), encoded by WP_022860104.1.
Subsystem: Nucleotides

- 5-amino-1-(5-phospho-D-ribosyl)imidazole + ATP + CO2 + H2O => 5-amino-1-(5-phospho-D-ribosyl)imidazole-4-carboxylate + ADP + 2 H+ + Phosphate in the cytosol. Phosphoribosylaminoimidazole carboxylase  ATP dependent, encoded by WP_022859640.1 and WP_033510781.1.
Subsystem: Purine metabolism (De novo)

- 5-amino-1-(5-phospho-D-ribosyl)imidazole + CO2 <=> 5-amino-1-(5-phospho-D-ribosyl)imidazole-4-carboxylate + H+ in the cytosol. Phosphoribosylaminoimidazole carboxylase (EC 4.1.1.21), no gene assigned.
Subsystem: IMP Biosynthesis

- Dihydroxyacetone phosphate => Methylglyoxal + Phosphate in the cytosol. Methylglyoxal synthase (EC 4.2.3.3), encoded by WP_033510583.1 (can also be spontaneous).
- H+ + Methylglyoxal + NADPH => Acetol + NADP+ in the cytosol. Aldose reductase (methylglyoxal) (EC 1.1.1.-), encoded by WP_022859973.1 or WP_026502013.1.
Subsystem: Methylglyoxal Metabolism

- Chorismate + Ammonium => Anthranilate + H+ + H2O + Pyruvate in the cytosol. Anthranilate synthase 2 (EC 4.1.3.27), encoded by WP_022859235.1 and WP_081640841.1.
Subsystem: Phenylalanine, tyrosine and tryptophan biosynthesis

- L-Arabinose + H+ + NADPH <=> NADP+ + L Arabinitol in the cytosol. Arabinose reductase (EC 1.1.1.2, 1.1.1.21), encoded by WP_022859503.1.
- 3 H2O + Alpha L Arabinan => 3 L-Arabinose in the extracellular space. Alpha N arabinofuranosidase, encoded by WP_022860260.1.
Subsystem: Carbohydrates and related molecules

- Ornithine [cytosol] + L-Arginine [extracellular space] <=> L-Arginine [cytosol] + Ornithine [extracellular space]. Arginine/ornithine antiporter, encoded by WP_022859675.1.
Subsystem: ARG transport

- L-Aspartate + H+ => L-Alanine + CO2 in the cytosol. Aspartate 4-decarboxylase (EC 4.1.1.12), encoded by WP_026501818.1.
Subsystem: Alanine, aspartate and glutamate metabolism

- H2O + Cellobiose => 2 D-Glucose in the cytosol. Beta-glucosidase (EC 3.2.1.74), encoded by WP_022859895.1.
- H2O + Maltose => 2 D-Glucose in the cytosol. Alpha glucosidase (EC 3.2.1.20), encoded by WP_022860436.1.
Subsystem: Starch and sucrose metabolism

- CoA + 4 H+ + O-Succinylbenzoyl-CoA <=> Succinyl-CoA + Benzoyl-CoA in the cytosol. Benzoylsuccinyl-CoA thiolase, no gene assigned.
- 4 H+ + Succinyl-CoA + Benzoate <=> Succinate + Benzoyl-CoA in the cytosol. Succinyl:benzoate CoA transferase, no gene assigned.
Subsystem: Aromatic Compound degradation

- 2 H2O + Cellulose (n=6 repeating units) => 3 Cellobiose in the cytosol. Celluase, no gene assigned.
Subsystem: Cellulose Metabolism

- ATP + Deoxyadenosine => ADP + DAMP + H+ in the cytosol. Deoxyadenosine kinase (EC 2.7.1.76), encoded by WP_034250201.1.
Subsystem: Purine metabolism

- CTP + H+ + H2O => Ammonium + UTP in the cytosol. DCTP deaminase (EC 3.5.4.13), encoded by WP_022860283.1.
- Cytosine + Alpha-D-Ribose 1-phosphate => Cytidine + Phosphate in the cytosol. Pyrimidine-nucleoside phosphorylase (cytosine) (EC 2.4.2.2), encoded by WP_022859022.1.
Subsystem: Pyrimidine metabolism

- (S)-Dihydroorotate + Menaquinone 6 <=> Orotate + Menaquinol 6 in the cytosol. DHORD3 (EC 1.3.3.1), encoded by WP_022859850.1.
Subsystem: UTP/CTP de novo Synthesis

- D-Fructose 1-phosphate <=> Dihydroxyacetone phosphate + D-Glyceraldehyde in the cytosol. D Fructose 1 phosphate D glyceraldehyde 3 phosphate lyase (EC 4.1.2.13), no gene assigned.
Subsystem: Fructose and mannose metabolism

- 3 H2O + Beta-1,3/1,4-glucan (Barley, n=4, Glc beta1->3,4 Glc) => 4 D-Glucose in the cytosol. Glucan hydrolysis by beta-1,4- and beta-1,3 glucosidase, encoded by WP_022859895.1.
- 5 H2O + Beta-1,3/1,4-glucan (Barley, n=6, Glc beta1->3,4 Glc) => 6 D-Glucose in the cytosol. Glucan hydrolysis by beta-1,4- and beta-1,3 glucosidase, encoded by WP_022859895.1.
Subsystem: Glucan Metabolism

- 4-Aminobutanoate [cytosol] + L-Glutamate [extracellular space] <=> L-Glutamate [cytosol] + 4-Aminobutanoate [extracellular space]. 4-aminobutyrate/glutamate antiport, encoded by WP_022859296.1.
Subsystem: Putative Transporters

- L-Glutamate + H2O + NADP+ <=> 2-Oxoglutarate + H+ + NADPH + Ammonium in the cytosol. Glutamate dehydrogenase (NADP) (EC 1.4.1.4), encoded by WP_022860247.1.
- 2-Oxoglutarate + L-Glutamine + H+ + NADPH => 2 L-Glutamate + NADP+ in the cytosol. Glutamate synthase (NADPH) (EC 1.4.1.13), encoded by WP_026501919.1 and WP_081640830.1.
Subsystem: Glutamate metabolism

- CO2 + H2O <=> Carbonic acid in the cytosol. Carboxylic acid dissociation, encoded by WP_022860195.1.
- 3 Menaquinol 8 [cytosol] + 2 H+ [periplasm] + Nitrite [periplasm] => 3 Menaquinone 8 [cytosol] + 2 H2O [periplasm] + Ammonium [periplasm]. Nitrite Reductase (Menaquinole-8, periplasm), no gene assigned.
Subsystem: Nitrogen metabolism

- 2-Hydroxyhepta-2-4-dienedioate <=> 2-Oxohept-3-ene-1,7-dioate in the cytosol. 2-hydroxyhepta-2,4-diene-1,7-dioate isomerase, encoded by WP_022859772.1.
- H2O + 2-Oxohept-3-ene-1,7-dioate => 2,4-Dihydroxyhept-2-enedioate in the cytosol. 2-oxo-hept-3-ene-1,7-dioate hydratase (EC 4.2.1.-), encoded by WP_022859977.1.
Subsystem: Tyrosine metabolism

- L-Homoserine + NAD+ <=> L-Aspartate 4-semialdehyde + H+ + NADH in the cytosol. HSDx (EC 1.1.1.3), encoded by WP_022859812.1.
- L-Threonine => Acetaldehyde + Glycine in the cytosol. Threonine aldolase (EC 4.1.2.5), encoded by WP_022859662.1.
Subsystem: Glycine, serine, alanine, and threonine metabolism

- H2O + Laminaribiose => 2 D-Glucose in the cytosol. Laminaribiase, encoded by WP_022859895.1.
Subsystem: Laminarine Metabolism

- H+ + NADPH + 0.5 O2 => H2O + NADP+ in the cytosol. Mehler reaction (EC 1.6.3.2), encoded by WP_022859869.1.
Subsystem: Photosynthesis

- D-Glucose 6-phosphate => 1D-myo-Inositol 1-phosphate in the cytosol. Myo Inositol 1 phosphate synthase (EC 5.5.1.4), encoded by WP_022859912.1.
Subsystem: Inositol phosphate metabolism

- H+ + 5,10-Methylenetetrahydrofolate + 2 NADH + Ferredoxin (oxidized form 4:2) <=> 5-Methyltetrahydrofolate + 2 NAD+ + Ferredoxin (reduced form 4:2) in the cytosol. 5,10-methylenetetrahydrofolate reductase (Ferredoxin) Electron bifurcating, no gene assigned.
Subsystem: Wood Ljungadhl Pathway

- ATP + Deamino-NAD+ + L-Glutamine + H2O => AMP + L-Glutamate + H+ + NAD+ + Diphosphate in the cytosol. Nicotinate-mononucleotide adenylyltransferase (EC 6.3.5.1), encoded by WP_022859131.1 or WP_081640942.1.
- Phosphate + N Ribosylnicotinamide C11H15N2O5 <=> H+ + Nicotinamide + Alpha-D-Ribose 1-phosphate in the cytosol. Purine nucleoside phosphorylase (EC 2.4.2.1), encoded by WP_022859023.1.
Subsystem: NAD Metabolism

- H+ + Nicotinate + 5-Phospho-alpha-D-ribose 1-diphosphate => Nicotinate D-ribonucleotide + Diphosphate in the cytosol. NAPRTase (EC 2.4.2.11), encoded by WP_081931553.1.
Subsystem: Nicotinate and nicotinamide metabolism

- ATP + H2O => ADP + H+ + Phosphate in the cytosol. Nucleoside-triphosphatase (ATP) (EC 3.6.4.9), encoded by WP_022859254.1 or WP_022860150.1.
- ATP + H2O => ADP + H+ + Phosphate in the cytosol. ATP maintenance requirement (EC 3.6.1.15, 3.6.1.3, 3.6.1.5), spontaneous (no gene).
Subsystem: Biomass and maintenance functions

- N2-Acetyl-L-ornithine + L-Glutamate <=> N-Acetyl-L-glutamate + Ornithine in the cytosol. Ornithine transacetylase (EC 2.3.1.35), encoded by WP_022859347.1.
Subsystem: Amino Acid Metabolism

- ATP + Bicarbonate + Pyruvate => ADP + H+ + Oxaloacetate + Phosphate in the cytosol. Pyruvate carboxylase (EC 6.4.1.1), encoded by WP_022859124.1.
- NAD+ + Dihydrolipoamide => H+ + NADH + Lipoamide in the cytosol. Pyruvate dehydrogenase (dihydrolipoamide dehydrogenase) reversible (EC 1.8.1.4), encoded by WP_022859334.1.
Subsystem: TCA cycle

- H+ + Pyruvate + Lipoamide => CO2 + S-Acetyldihydrolipoamide in the cytosol. Pyruvate dehydrogenase (lipoamide) (EC 1.2.4.1), no gene assigned.
- CoA + S-Acetyldihydrolipoamide <=> Acetyl-CoA + Dihydrolipoamide in the cytosol. Pyruvate dehydrogenase (dihydrolipoamide) reversible (EC 2.3.1.12), no gene assigned.
Subsystem: Gluconeogenesis

- ATP + Diphosphate => ADP + Inorganic triphosphate in the cytosol. Polyphosphate kinase, encoded by WP_022860356.1 or WP_081640829.1.
- ATP + Phosphate => ADP + Diphosphate in the cytosol. Polyphosphate kinase, encoded by WP_081640829.1.
Subsystem: Respiration

- 399 H2O + Pullulan (n=1200 repeat units, alpha-1,4 and alph-1,6 bounds) => 400 Maltotriose in the extracellular space. Pullulane hydrolysis by alpha-1,6 pullulanase and ?, encoded by WP_022859741.1.
Subsystem: Starch metabolism

- H2O + Raffinose => D-Fructose + Melibiose in the cytosol. Raffinose hydrolyzing enzyme (EC 3.2.1.26), encoded by WP_022859555.1.
Subsystem: Raffinose Metabolism

- H2O + Raffinose => D-Fructose + Melibiose in the periplasm. Raffinose hydrolase (EC 3.2.1.26), encoded by WP_022859555.1.
Subsystem: Alternate Carbon source

- H2O + S-Ribosyl-L-homocysteine => L-Homocysteine + D-Ribose in the cytosol. 5 deoxyribos 5 ylhomocysteinase (EC 4.4.1.21), no gene assigned.
Subsystem: Amino acids and related molecules

- D-Fructose 6-phosphate + UDPglucose => H+ + Sucrose 6-phosphate + UDP in the cytosol. Sucrose phosphate synthase (EC 2.4.1.14), no gene assigned.
Subsystem: Glycogen and sucrose metabolism

- H+ + NADPH + Succinyl-CoA <=> CoA + NADP+ + Succinic semialdehyde in the cytosol. Succinyl-coA reductase (NADPH) (EC 1.2.1.76), no gene assigned.
Subsystem: Oxidoreduction of electron transfer metabolites

- DTDP-L-rhamnose + NADP+ <=> DTDP-4-dehydro-6-deoxy-L-mannose + H+ + NADPH in the cytosol. DTDP-4-dehydrorhamnose reductase (EC 1.1.1.133), encoded by WP_081640912.1.
Subsystem: Lipopolysaccharide biosynthesis

- Hydrogen peroxide + Reduced thioredoxin => 2 H2O + Oxidized thioredoxin in the cytosol. Hydrogen peroxide reductase (thioredoxin) (EC 1.11.1.16), encoded by WP_022859400.1 and WP_022859834.1.
Subsystem: Cofactor and Prosthetic Group Metabolism

- H2O + Thiamin => 4-Amino-5-hydroxymethyl-2-methylpyrimidine + 4-Methyl-5-(2-hydroxyethyl)-thiazole + H+ in the cytosol. Thiaminase (EC 3.5.99.2), encoded by WP_033510486.1.
Subsystem: Thiamine metabolism

- 2-Oxoglutarate + L-Tryptophan <=> L-Glutamate + Indolepyruvate in the cytosol. Tryptophan transaminase (EC 2.6.1.27), encoded by WP_033510576.1.
Subsystem: Tryptophan metabolism

- 2 Reduced glutathione + Thiosulfate <=> Oxidized glutathione + Hydrogen sulfide + Sulfite in the cytosol. Thiosulfate Reductase (EC 2.8.1.3), no gene assigned.
Subsystem: Sulfur metabolism